Glycerol degradation via glycerol kinase pathway in Sapayoa aenigma

Class: Polyol metabolism. Proteins placed by automatic annotation (unreviewed entries).

Sub-pathway: sn-glycerol 3-phosphate from glycerol
Step 1 of 1: glycerol kinase (EC 2.7.1.30). Genes: Gk_1 (SAPAEN_R05767, A0A7K7TCV1)
  glycerol + ATP = sn-glycerol 3-phosphate + ADP + H(+) [RHEA:21644]

Not placed at a step:
Other members. Genes: Gk_0 (SAPAEN_R08343, A0A7K7T638)
